WRKY33 targets
Arabidopsis thaliana, PlantRegMap

Transcription factor gene: AT2G38470

Targets from ChIP-seq or literature (9):
ERF1, ERF4, HCHIB, MYB34, ORA59, PAD3, PAD4, PR1, WRKY26
